Organism: Bos taurus

Inferred computationally, by protein orthology, from the curated human pathway; names of forms and residue numbers follow that pathway's proteins.

Steps (the source gives no order; links and order are inferred where one step's product is used by another):

1. PRDX1 overoxidizes
Inputs: 2 H2O2 + PRDX1 dimer
Outputs: H2O + HOOS-C52-PRDX1 dimer
Compartment: cytosol
Enzyme or catalyst: PRDX1 dimer, peroxidase activity (active unit: PRDX1) (EC 1.11.1.7)
Where:
  PRDX1 dimer = complex of 2 PRDX1
  HOOS-C52-PRDX1 dimer = complex of HOOS-C52-PRDX1, PRDX1
  HOOS-C52-PRDX1: with L-cysteine sulfinic acid at 52
References, PMID: 15105503, 12161445, 12714747
Follows, from another pathway: PRDX1,2,5 catalyze TXN reduced + H2O2 => TXN oxidized + 2H2O; Regeneration of active (reduced) Thioredoxin
Next: step 2
Leads on, in another pathway, to: Sestrins bind overoxidized PRDX1

2. SRXN1 reduces hyperoxidized PRDX1 dimer
Inputs: ATP + HOOS-C52-PRDX1 dimer
Outputs: ADP + PPi + PRDX1 dimer + H+
Compartment: cytosol
Enzyme or catalyst: E1BMY2 [endoplasmic reticulum membrane], sulfiredoxin activity (active unit: E1BMY2) (EC 1.8.98.2)
References, PMID: 15448164, 15590625
Next: step 1

Participating genes (2): E1BMY2, PRDX1

These steps make up the pathway: NFE2L2 regulating anti-oxidant/detoxification enzymes
Reactome R-BTA-9818027

Parent pathway: Nuclear events mediated by NFE2L2

References, PMID: 28899199, 31549397